Organism: Oreotrochilus melanogaster. Proteins placed by automatic annotation (unreviewed entries).

Sub-pathway: (N(omega)-L-arginino)succinate from L-aspartate and L-citrulline
Step 1 of 1: argininosuccinate synthase (EC 6.3.4.5). Genes: Ass1 (OREMEL_R03426, A0A7L3NKJ8)
  L-citrulline + L-aspartate + ATP = 2-(N(omega)-L-arginino)succinate + AMP + diphosphate + H(+) [RHEA:10932]

Not placed at a step:
Other members. Genes: Otc (OREMEL_R08852, A0A7L3N7G0)

Pathway: urea cycle (nitrogen metabolism) in Oreotrochilus melanogaster.
